Organism: Pisum sativum

Inferred computationally, by protein orthology, from the curated rice pathway; names of forms and residue numbers follow that pathway's proteins.

Steps in order:

Step 1. Arginine decarboxylase
L-Arg => CO2 + AGM
Compartment: cytosol
Catalyst: KIW84_074181, arginine decarboxylase activity (EC 4.1.1.19)
Where:
  L-Arg = L-argininium(1+)
  AGM = agmatinium(2+)
Followed by: step 2

Step 2. Agmatine deiminase
AGM + H2O => NH3 + N-Carbamoylputrescine
Compartment: cytosol
Catalyst: Psat4g044040, agmatine deiminase activity (EC 3.5.3.12)
Followed by: step 3

Step 3. N-carbamoylputrescine amidase
N-Carbamoylputrescine + H2O => Putrescine + CO2 + NH3
Compartment: cytosol
Catalyst: Homologues of N-carbamoylputrescine amidase (LOC_OS02G33080.1), N-carbamoylputrescine amidase activity (EC 3.5.1.53)
Where:
  Putrescine = 1,4-butanediammonium
  Homologues of N-carbamoylputrescine amidase (LOC_OS02G33080.1) = any of Psat1g178360, Psat5g258120
Leads on, in another pathway, to: Spermidine synthase

Members (4): KIW84_074181, Psat1g178360, Psat4g044040, Psat5g258120

Name of the pathway: Putrescine biosynthesis II
Plant Reactome R-PSA-1119304; GO: obsolete putrescine biosynthetic process from arginine (GO:0033388)

Part of: Amine and polyamine biosynthesis